A KEGG organism pathway
Organism: Bacillus amyloliquefaciens XH7 (Prokaryotes > Bacteria > Bacilli > Bacillus)
The steps and any description are KEGG's general ones. This genome's genes are matched to them by orthology.

Reactions
- 5-Oxoproline => L-Glutamate. ATP + 5-Oxoproline + 2 H2O <=> ADP + Orthophosphate + L-Glutamate (R00251, EC 3.5.2.9). Catalysed by 5-oxoprolinase (ATP-hydrolysing) subunit A: ycsF (BAXH7_00391).
- Glutathione => Glutathione disulfide. Hydrogen peroxide + 2 Glutathione <=> Glutathione disulfide + 2 H2O (R00274, EC 1.11.1.9). Catalysed by glutathione peroxidase: bsaA (BAXH7_01434).
- Glutathione => Cys-Gly + L-Glutamate. Glutathione + H2O <=> Cys-Gly + L-Glutamate (R00494, EC 3.4.19.13). Catalysed by gamma-glutamyltranspeptidase / glutathione hydrolase: ggt (BAXH7_01582), ywrD (BAXH7_03741).
- Cys-Gly => Glycine + L-Cysteine. Cys-Gly + H2O <=> L-Cysteine + Glycine (R00899, EC 3.4.11.1). Catalysed by leucyl aminopeptidase: yuiE (BAXH7_03257).
- Glutathione + L-Amino acid => (5-L-Glutamyl)-L-amino acid + Cys-Gly. Glutathione + L-Amino acid <=> Cys-Gly + (5-L-Glutamyl)-L-amino acid (R01262, EC 2.3.2.2). Catalysed by gamma-glutamyltranspeptidase / glutathione hydrolase: ggt, ywrD.
- R-S-Glutathione => R-S-Cysteinylglycine + L-Glutamate. R-S-Glutathione + H2O <=> R-S-Cysteinylglycine + L-Glutamate (R03916, EC 2.3.2.2). Catalysed by gamma-glutamyltranspeptidase / glutathione hydrolase: ggt, ywrD.
- R-S-Cysteinylglycine => S-Substituted L-cysteine + Glycine. R-S-Cysteinylglycine + H2O <=> S-Substituted L-cysteine + Glycine (R04951, EC 3.4.11.1). Catalysed by leucyl aminopeptidase: yuiE.
- Glutathione <=> Cys-Gly + 5-Oxoproline (R11861, EC 4.3.2.7). Catalysed by glutathione-specific gamma-glutamylcyclotransferase: ykqA (BAXH7_02020).
- NADP+ => NADPH. Isocitrate + NADP+ <=> 2-Oxoglutarate + CO2 + NADPH + H+ (R00267, EC 1.1.1.42). Catalysed by isocitrate dehydrogenase: icd (BAXH7_02929).
- NADP+ => NADPH. 6-Phospho-D-gluconate + NADP+ <=> D-Ribulose 5-phosphate + CO2 + NADPH + H+ (R01528, EC 1.1.1.44). Catalysed by 6-phosphogluconate dehydrogenase: yqjI (BAXH7_02497).
- NADP+ => NADPH. beta-D-Glucose 6-phosphate + NADP+ <=> D-Glucono-1,5-lactone 6-phosphate + NADPH + H+ (R02736, EC 1.1.1.363, 1.1.1.49). Catalysed by glucose-6-phosphate 1-dehydrogenase: zwf (BAXH7_02495).
- Putrescine => Spermidine. S-Adenosylmethioninamine + Putrescine <=> 5'-Methylthioadenosine + Spermidine (R01920, EC 2.5.1.16). Catalysed by spermidine synthase: speE (BAXH7_03876).
- Cadaverine => Aminopropylcadaverine. S-Adenosylmethioninamine + Cadaverine <=> 5'-Methylthioadenosine + Aminopropylcadaverine (R08359, EC 2.5.1.16). Catalysed by spermidine synthase: speE.

Compounds on the reference map, across all species
NADPH; NADP+; Acetyl-CoA; L-Glutamate; Glycine; Glutathione; Ascorbate; L-Ornithine; L-Cysteine; Glutathione disulfide; Putrescine; L-Amino acid; Spermidine; gamma-L-Glutamyl-L-cysteine; Spermine; RX; Cys-Gly; Cadaverine; 5-Oxoproline; Trypanothione; R-S-Glutathione; Trypanothione disulfide; Bis-gamma-glutamylcystine; (5-L-Glutamyl)-L-amino acid; Dehydroascorbate; S-Substituted L-cysteine; S-Substituted N-acetyl-L-cysteine; R-S-Cysteinylglycine; Glutathionylspermidine; Glutathionylspermine; Bis(glutathionyl)spermine; Bis(glutathionyl)spermine disulfide; Aminopropylcadaverine; Glutathionylaminopropylcadaverine; Homotrypanothione; Homotrypanothione disulfide; Tryparedoxin; Tryparedoxin disulfide

This pathway is Glutathione metabolism - Bacillus amyloliquefaciens XH7.
KEGG pathway bxh00480
Class: Metabolism > Metabolism of other amino acids

Related pathways
- Arginine biosynthesis; Alanine, aspartate and glutamate metabolism; Cysteine and methionine metabolism; Taurine and hypotaurine metabolism; Cyanoamino acid metabolism
